N(7)-methylguanine-tRNA biosynthesis in Allochromatium warmingii

Class: tRNA modification. Proteins placed by automatic annotation (unreviewed entries).

Member: tRNA (guanine(46)-N(7))-methyltransferase (EC 2.1.1.33). Genes: trmB (SAMN05421644_10169, A0A1H3AQ76)
  guanosine(46) in tRNA + S-adenosyl-L-methionine = N(7)-methylguanosine(46) in tRNA + S-adenosyl-L-homocysteine [RHEA:42708]
